Terpenoid backbone biosynthesis - Sorangium sp. So ce836
KEGG pathway sorg00900
Organism: Sorangium sp. So ce836 (Prokaryotes > Bacteria > Myxococcota > Sorangium)
Derived from the reference map by orthology, which does not show that the pathway is active here.
Only part of this genome's gene assignments is listed here.
Class: Metabolism > Metabolism of terpenoids and polyketides

## C10-C20 isoprenoid biosynthesis, bacteria (module M00364, complete in this genome)
1) Dimethylallyl diphosphate + Isopentenyl diphosphate => Geranyl diphosphate. Dimethylallyl diphosphate + Isopentenyl diphosphate <=> Diphosphate + Geranyl diphosphate (R01658, EC 2.5.1.1). Catalysed by geranylgeranyl diphosphate synthase, type II: NQZ70_05566.
2) Geranyl diphosphate + Isopentenyl diphosphate => trans,trans-Farnesyl diphosphate. Geranyl diphosphate + Isopentenyl diphosphate <=> Diphosphate + trans,trans-Farnesyl diphosphate (R02003, EC 2.5.1.10). Catalysed by geranylgeranyl diphosphate synthase, type II: NQZ70_05566.
3) trans,trans-Farnesyl diphosphate + Isopentenyl diphosphate => Geranylgeranyl diphosphate. trans,trans-Farnesyl diphosphate + Isopentenyl diphosphate <=> Diphosphate + Geranylgeranyl diphosphate (R02061, EC 2.5.1.29). Catalysed by geranylgeranyl diphosphate synthase, type II: NQZ70_05566.

## C5 isoprenoid biosynthesis, mevalonate pathway (module M00095, partly present)
1) Acetyl-CoA <=> Acetoacetyl-CoA. 2 Acetyl-CoA <=> CoA + Acetoacetyl-CoA (R00238, EC 2.3.1.9). Catalysed by acetyl-CoA C-acetyltransferase: phaA (NQZ70_08465), fadA_2 (NQZ70_09021).
2) Acetoacetyl-CoA + Acetyl-CoA => (S)-3-Hydroxy-3-methylglutaryl-CoA. (S)-3-Hydroxy-3-methylglutaryl-CoA + CoA <=> Acetyl-CoA + H2O + Acetoacetyl-CoA (R01978, EC 2.3.3.10). Catalysed by hydroxymethylglutaryl-CoA synthase: mvaS (NQZ70_07779).
3) (S)-3-Hydroxy-3-methylglutaryl-CoA => (R)-Mevalonate. Reaction R02082.
4) (R)-Mevalonate => (R)-5-Phosphomevalonate. ATP + (R)-Mevalonate <=> ADP + (R)-5-Phosphomevalonate (R02245, EC 2.7.1.36). Catalysed by mevalonate kinase: galK_1 (NQZ70_05402).
5) (R)-5-Phosphomevalonate => (R)-5-Diphosphomevalonate. Reaction R03245.
6) (R)-5-Diphosphomevalonate => Isopentenyl diphosphate. Reaction R01121.
7) Isopentenyl diphosphate <=> Dimethylallyl diphosphate (R01123, EC 5.3.3.2). Catalysed by isopentenyl-diphosphate Delta-isomerase: fni (NQZ70_02254).

## Further reactions
  (S)-3-Hydroxy-3-methylglutaryl-CoA <=> (R)-Mevalonate. (R)-Mevalonate + CoA + 2 NAD+ <=> (S)-3-Hydroxy-3-methylglutaryl-CoA + 2 NADH + 2 H+ (R02081, EC 1.1.1.88). Catalysed by hydroxymethylglutaryl-CoA reductase: mvaA (NQZ70_03816).
  trans,trans-Farnesyl diphosphate => di-trans,poly-cis-Undecaprenyl diphosphate. trans,trans-Farnesyl diphosphate + 8 Isopentenyl diphosphate <=> di-trans,poly-cis-Undecaprenyl diphosphate + 8 Diphosphate (R06447, EC 2.5.1.31). Catalysed by undecaprenyl diphosphate synthase: uppS_1 (NQZ70_03183), uppS_2 (NQZ70_07673).
  trans,trans-Farnesyl diphosphate => all-trans-Octaprenyl diphosphate. trans,trans-Farnesyl diphosphate + 5 Isopentenyl diphosphate <=> all-trans-Octaprenyl diphosphate + 5 Diphosphate (R09248, EC 2.5.1.90). Catalysed by octaprenyl-diphosphate synthase: ispB (NQZ70_03815).

## Modules complete in this genome
  C10-C20 isoprenoid biosynthesis, bacteria (M00364)
